A KEGG organism pathway
Organism: Methanothermococcus okinawensis (Prokaryotes > Archaea > Methanobacteriota > Methanothermococcus)
Projected from a reference pathway through KEGG orthologs, so not all of it need apply to this organism.

Genes:
  Metok_1158: Enolase [K01689; EC 4.2.1.11]
  Metok_1385: DEAD/DEAH box helicase domain protein [K05592; EC 5.6.2.7]
  Metok_0758: RNA-metabolising metallo-beta-lactamase [K12574; EC 3.1.-.-]

Name of this pathway: RNA degradation - Methanothermococcus okinawensis
KEGG pathway mok03018
Class: Genetic Information Processing > Folding, sorting and degradation
